# Ribosome - Micromonospora profundi
KEGG pathway mprn03010
Organism: Micromonospora profundi (Prokaryotes > Bacteria > Actinomycetota > Micromonospora)
Derived from the reference map by orthology, which does not show that the pathway is active here.
Only part of this genome's gene assignments is listed here.
Class: Genetic Information Processing > Translation

## Genes
- rplA (Q3V37_10295): large subunit ribosomal protein L1 [K02863]
- rplJ (Q3V37_10310): large subunit ribosomal protein L10 [K02864]
- rplK (Q3V37_10290): large subunit ribosomal protein L11 [K02867]
- rplN (Q3V37_10415): large subunit ribosomal protein L14 [K02874]
- rplO (Q3V37_10460): large subunit ribosomal protein L15 [K02876]
- rplP (Q3V37_10400): large subunit ribosomal protein L16 [K02878]
- rplQ (Q3V37_10515): large subunit ribosomal protein L17 [K02879]
- rplR (Q3V37_10445): large subunit ribosomal protein L18 [K02881]
- rplT (Q3V37_26465): large subunit ribosomal protein L20 [K02887]
- rplU (Q3V37_13410): large subunit ribosomal protein L21 [K02888]
- rplV (Q3V37_10390): large subunit ribosomal protein L22 [K02890]
- rplW (Q3V37_10375): large subunit ribosomal protein L23 [K02892]
- rplX (Q3V37_10420): large subunit ribosomal protein L24 [K02895]
- rpmA (Q3V37_13415): large subunit ribosomal protein L27 [K02899]
- rpmB (Q3V37_00330): large subunit ribosomal protein L28 [K02902]
- rpmC (Q3V37_10405): large subunit ribosomal protein L29 [K02904]
- rplC (Q3V37_10365): large subunit ribosomal protein L3 [K02906]
- rpmD (Q3V37_10455): large subunit ribosomal protein L30 [K02907]
- rpmE (Q3V37_12200): large subunit ribosomal protein L31 [K02909]
- rpmF (Q3V37_00285): large subunit ribosomal protein L32 [K02911]
- rpmG (Q3V37_10260): large subunit ribosomal protein L33 [K02913]
- rpmH (Q3V37_06975): large subunit ribosomal protein L34 [K02914]
- rpmI (Q3V37_26470): large subunit ribosomal protein L35 [K02916]
- rpmJ (Q3V37_10490): 50S ribosomal protein L36 [K02919]
- rplD (Q3V37_10370): large subunit ribosomal protein L4 [K02926]
- rplE (Q3V37_10425): large subunit ribosomal protein L5 [K02931]
- rplL (Q3V37_10315): large subunit ribosomal protein L7/L12 [K02935]
- rplI (Q3V37_07140): large subunit ribosomal protein L9 [K02939]
- rpsA (Q3V37_16400): small subunit ribosomal protein S1 [K02945]
- rpsK (Q3V37_10500): small subunit ribosomal protein S11 [K02948]
- rpsL (Q3V37_10340): small subunit ribosomal protein S12 [K02950]
- rpsM (Q3V37_10495): small subunit ribosomal protein S13 [K02952]
- rpsO (Q3V37_30785): small subunit ribosomal protein S15 [K02956]
- rpsP (Q3V37_00160): small subunit ribosomal protein S16 [K02959]
- rpsQ (Q3V37_10410): small subunit ribosomal protein S17 [K02961]
- rpsR (Q3V37_07135): small subunit ribosomal protein S18 [K02963]
- rpsS (Q3V37_10385): small subunit ribosomal protein S19 [K02965]
- rpsB (Q3V37_00065): small subunit ribosomal protein S2 [K02967]
- rpsC (Q3V37_10395): small subunit ribosomal protein S3 [K02982]
- rpsD (Q3V37_10505): small subunit ribosomal protein S4 [K02986]
- rpsE (Q3V37_10450): small subunit ribosomal protein S5 [K02988]
- rpsF (Q3V37_07125): small subunit ribosomal protein S6 [K02990]
- rpsG (Q3V37_10345): small subunit ribosomal protein S7 [K02992]
- rpsH (Q3V37_10435): small subunit ribosomal protein S8 [K02994]
- rpsI (Q3V37_10695): small subunit ribosomal protein S9 [K02996]
